ATP-dependent chromatin remodeling - Daktulosphaira vitifoliae (grape phylloxera)
KEGG pathway dvt03082
Organism: Daktulosphaira vitifoliae (grape phylloxera) (Eukaryotes > Animals > Insects > other Insecta)
The steps and any description are KEGG's general ones. This genome's genes are matched to them by orthology.
Class: Genetic Information Processing > Chromosome

## Genes
126901365: chromatin-remodeling complex ATPase chain Iswi-like [K11654; EC 5.6.2.-]
126906743: bromodomain adjacent to zinc finger domain protein 1A-like isoform X1 [K11655]
Chrac-16 (126893814): chromatin accessibility complex protein 1 isoform X1 [K11656]
Chrac-14 (126893926): DNA polymerase epsilon subunit 3 [K02326; EC 2.7.7.7]
Caf1-55 (126893937): histone-binding protein RBBP4 [K10752]
126894878: chromatin complexes subunit BAP18 [K23406]
Nurf-38 (126898278): uncharacterized protein LOC126898278 isoform X1 [K11726; EC 3.6.1.1]
Mi-2 (126907492): chromodomain-helicase-DNA-binding protein Mi-2 homolog isoform X1 [K11643; EC 5.6.2.-]
HDAC1 (126905857): histone deacetylase HDAC1 [K06067; EC 3.5.1.98]
MBD-like (126900473): methyl-CpG-binding domain protein 2 [K11590]
MTA1-like (126899385): metastasis-associated protein MTA1 [K11660]
simj (126895985): transcriptional repressor p66-beta isoform X1 [K23194]
brm (126903278): ATP-dependent helicase brm [K11647; EC 5.6.2.-]
Snr1 (126894269): SWI/SNF-related matrix-associated actin-dependent regulator of chromatin subfamily B member 1-A isoform X1 [K11648]
mor (126908457): SWI/SNF complex subunit SMARCC2 isoform X1 [K11649]
Bap60 (126906110): brahma-associated protein of 60 kDa isoform X1 [K11650]
126910264: uncharacterized protein LOC126910264 isoform X1 [K11651]
126893968: actin-5C [K05692]
126903113: actin, muscle [K05692]
126907999: actin-42A-like isoform X1 [K05692]
Bap55 (126906848): actin-like protein 6B [K11652]
BCL7-like (126900300): B-cell CLL/lymphoma 7 protein family member B [K25605]
d4 (126899241): zinc finger protein ubi-d4 B isoform X1 [K13196]
polybromo (126900195): protein polybromo-1 [K11757]
Brd7-9 (126895966): bromodomain-containing protein 7 [K11723]
Ino80 (126897078): chromatin-remodeling ATPase INO80 isoform X1 [K11665; EC 5.6.2.-]
126899585: INO80 complex subunit B isoform X1 [K11666]
126897068: INO80 complex subunit C [K11667]
126895087: INO80 complex subunit E [K11669]
Rcd5 (126904899): microspherule protein 1 [K11674]
Uch-L5 (126904660): ubiquitin carboxyl-terminal hydrolase isozyme L5 [K05610; EC 3.4.19.12]
pont (126903262): ruvB-like helicase 1 [K04499; EC 5.6.2.4]
rept (126900479): ruvB-like 2 [K11338; EC 5.6.2.3]
Arp5 (126898522): actin-related protein 5 [K11672]
126896820: actin-related protein 8-like [K11673]
126901080: transcriptional repressor protein YY1-like isoform X1 [K09201]
126910368: uncharacterized protein LOC126910368 [K11680]
DMAP1 (126905558): DNA methyltransferase 1-associated protein 1 [K11324]
126908815: YEATS domain-containing protein 4-like [K11341]
YL-1 (126906178): vacuolar protein sorting-associated protein 72 homolog [K11664]
126894094: histone H2A-like [K11251]
126894095: histone H2A-like [K11251]
126896436: histone H2A-like [K11251]
His2Av (126901421): histone H2A.V [K11251]
126909181: histone H2A-like [K11251]
126909183: histone H2A [K11251]
126910505: histone H2A [K11251]
Arp6 (126894912): actin-related protein 6 isoform X1 [K11662]
126896837: zinc finger HIT domain-containing protein 1 [K11663]
126899791: transcription-associated protein 1-like isoform X1 [K08874]
Nipped-A (126908310): transformation/transcription domain-associated protein [K08874]
126895512: mortality factor 4-like protein 1 isoform X1 [K11339]
126906754: inhibitor of growth protein 3-like [K11319]
126900494: enhancer of polycomb homolog 1-like isoform X1 [K11322]
Eaf6 (126906362): chromatin modification-related protein MEAF6 [K11344]
Tip60 (126896086): histone acetyltransferase Tip60 isoform X1 [K11304; EC 2.3.1.48]
